Pathway: Biotin metabolism - Acinetobacter towneri
KEGG pathway atg00780
Organism: Acinetobacter towneri (Prokaryotes > Bacteria > other Gammaproteobacteria > Acinetobacter)
Projected from a reference pathway through KEGG orthologs, so not all of it need apply to this organism.
Class: Metabolism > Metabolism of cofactors and vitamins

[Pimeloyl-ACP biosynthesis, BioC-BioH pathway, malonyl-ACP => pimeloyl-ACP (module M00572, complete in this genome)]
Step 1: Malonyl-[acyl-carrier protein] => Malonyl-[acp] methyl ester. S-Adenosyl-L-methionine + Malonyl-[acyl-carrier protein] <=> S-Adenosyl-L-homocysteine + Malonyl-[acp] methyl ester (R09543, EC 2.1.1.197). Catalysed by malonyl-CoA O-methyltransferase: bioC (J4G44_05430).
Step 2: Malonyl-[acp] methyl ester => 3-Ketoglutaryl-[acp] methyl ester. Malonyl-[acp] methyl ester + Malonyl-[acyl-carrier protein] <=> 3-Ketoglutaryl-[acp] methyl ester + CO2 + Acyl-carrier protein (R10115, EC 2.3.1.41). Catalysed by 3-oxoacyl-[acyl-carrier-protein] synthase I: J4G44_12110.
Step 3: 3-Ketoglutaryl-[acp] methyl ester => 3-Hydroxyglutaryl-[acp] methyl ester. 3-Ketoglutaryl-[acp] methyl ester + NADPH + H+ <=> 3-Hydroxyglutaryl-[acp] methyl ester + NADP+ (R10116, EC 1.1.1.100). Catalysed by 3-oxoacyl-[acyl-carrier protein] reductase: fabG (J4G44_05485), J4G44_09540.
Step 4: 3-Hydroxyglutaryl-[acp] methyl ester => Enoylglutaryl-[acp] methyl ester. 3-Hydroxyglutaryl-[acp] methyl ester <=> Enoylglutaryl-[acp] methyl ester + H2O (R10117, EC 4.2.1.59). Catalysed by 3-hydroxyacyl-[acyl-carrier-protein] dehydratase: fabZ (J4G44_08260).
Step 5: Enoylglutaryl-[acp] methyl ester => Glutaryl-[acp] methyl ester. Enoylglutaryl-[acp] methyl ester + NADPH + H+ <=> Glutaryl-[acp] methyl ester + NADP+ (R10118, EC 1.3.1.10). Catalysed by enoyl-[acyl-carrier protein] reductase I: J4G44_00115.
Step 6: Glutaryl-[acp] methyl ester => 3-Ketopimeloyl-[acp] methyl ester. Glutaryl-[acp] methyl ester + Malonyl-[acyl-carrier protein] <=> 3-Ketopimeloyl-[acp] methyl ester + CO2 + Acyl-carrier protein (R10119, EC 2.3.1.41). Catalysed by 3-oxoacyl-[acyl-carrier-protein] synthase I: J4G44_12110.
Step 7: 3-Ketopimeloyl-[acp] methyl ester => 3-Hydroxypimeloyl-[acp] methyl ester. 3-Ketopimeloyl-[acp] methyl ester + NADPH + H+ <=> 3-Hydroxypimeloyl-[acp] methyl ester + NADP+ (R10120, EC 1.1.1.100). Catalysed by 3-oxoacyl-[acyl-carrier protein] reductase: fabG, J4G44_09540.
Step 8: 3-Hydroxypimeloyl-[acp] methyl ester => Enoylpimeloyl-[acp] methyl ester. 3-Hydroxypimeloyl-[acp] methyl ester <=> Enoylpimeloyl-[acp] methyl ester + H2O (R10121, EC 4.2.1.59). Catalysed by 3-hydroxyacyl-[acyl-carrier-protein] dehydratase: fabZ.
Step 9: Enoylpimeloyl-[acp] methyl ester => Pimeloyl-[acyl-carrier protein] methyl ester. Enoylpimeloyl-[acp] methyl ester + NADPH + H+ <=> Pimeloyl-[acyl-carrier protein] methyl ester + NADP+ (R10122, EC 1.3.1.10). Catalysed by enoyl-[acyl-carrier protein] reductase I: J4G44_00115.
Step 10: Pimeloyl-[acyl-carrier protein] methyl ester => Pimeloyl-[acyl-carrier protein]. Pimeloyl-[acyl-carrier protein] methyl ester + H2O <=> Pimeloyl-[acyl-carrier protein] + Methanol (R09725, EC 3.1.1.85). Catalysed by pimeloyl-[acyl-carrier protein] methyl ester esterase: J4G44_05415.

[Biotin biosynthesis, pimeloyl-ACP/CoA => biotin (module M00123, complete in this genome)]
Step 1: Pimeloyl-[acyl-carrier protein] => 8-Amino-7-oxononanoate. Pimeloyl-[acyl-carrier protein] + L-Alanine <=> 8-Amino-7-oxononanoate + Acyl-carrier protein + CO2 (R10124, EC 2.3.1.47). Catalysed by 8-amino-7-oxononanoate synthase: J4G44_05425.
Step 2: New starting compound: Pimeloyl-CoA => 8-Amino-7-oxononanoate. Pimeloyl-CoA + L-Alanine <=> 8-Amino-7-oxononanoate + CoA + CO2 (R03210, EC 2.3.1.47). Catalysed by 8-amino-7-oxononanoate synthase: J4G44_05425.
Step 3: 8-Amino-7-oxononanoate => 7,8-Diaminononanoate. S-Adenosyl-L-methionine + 8-Amino-7-oxononanoate <=> S-Adenosyl-4-methylthio-2-oxobutanoate + 7,8-Diaminononanoate (R03231, EC 2.6.1.62). Catalysed by adenosylmethionine---8-amino-7-oxononanoate aminotransferase: bioA (J4G44_05420).
Step 4: 7,8-Diaminononanoate => Dethiobiotin. ATP + 7,8-Diaminononanoate + CO2 <=> ADP + Orthophosphate + Dethiobiotin (R03182, EC 6.3.3.3). Catalysed by dethiobiotin synthetase: bioD (J4G44_05435).
Step 5: Dethiobiotin => Biotin. Dethiobiotin + Sulfur donor + 2 S-Adenosyl-L-methionine + 2 e- + 2 H+ <=> Biotin + 2 L-Methionine + 2 5'-Deoxyadenosine (R01078, EC 2.8.1.6). Catalysed by biotin synthase: bioB (J4G44_07420), bioB (J4G44_07755).

[Further reactions]
* 8-Amino-7-(carboxyamino)nonanoate => Dethiobiotin. 8-Amino-7-(carboxyamino)nonanoate + ATP <=> Dethiobiotin + ADP + Orthophosphate (R12934, EC 6.3.3.3). Catalysed by dethiobiotin synthetase: bioD.
* Biotin => Biotinyl-5'-AMP. ATP + Biotin <=> Diphosphate + Biotinyl-5'-AMP (R01074, EC 6.3.4.15). Catalysed by BirA family transcriptional regulator, biotin operon repressor / biotin---[acetyl-CoA-carboxylase] ligase: J4G44_05375.
* Biotinyl-5'-AMP => Holo-[carboxylase]. Biotinyl-5'-AMP + Apo-[carboxylase] <=> AMP + Holo-[carboxylase] (R05145, EC 6.3.4.15). Catalysed by BirA family transcriptional regulator, biotin operon repressor / biotin---[acetyl-CoA-carboxylase] ligase: J4G44_05375.

[Modules complete in this genome]
* Biotin biosynthesis, pimeloyl-ACP/CoA => biotin (M00123)
* Pimeloyl-ACP biosynthesis, BioC-BioH pathway, malonyl-ACP => pimeloyl-ACP (M00572)
